Glycerophospholipid metabolism in Sungouiella intermedia (part 5 of 5)
Subsystem of Candida_intermedia (sint-GEM), a genome-scale metabolic model of Sungouiella intermedia. It holds 568 reactions and 34 genes.

442. LPI phospholipase B (18:1), cell envelope (r_3081), EC 3.1.1.5
   H2O + 1-acylglycerophosphoinositol (18:1) → H+ + oleate + 1-(sn-glycero-3-phospho)-1D-myo-inositol  (cell envelope)
   Genes: YMR006C or YMR006C
   Evidence: PMID 22345606

443. PI phospholipase B (1-16:0, 2-18:1), cell envelope (r_3074), EC 3.1.1.5
   1-phosphatidyl-1D-myo-inositol (1-16:0, 2-18:1) + H2O → H+ + oleate + 1-acylglycerophosphoinositol (16:0)  (cell envelope)
   Genes: YMR006C or YMR006C
   Evidence: PMID 22345606

444. PI phospholipase B (1-16:1, 2-18:1), cell envelope (r_3075), EC 3.1.1.5
   1-phosphatidyl-1D-myo-inositol (1-16:1, 2-18:1) + H2O → H+ + oleate + 1-acylglycerophosphoinositol (16:1)  (cell envelope)
   Genes: YMR006C or YMR006C
   Evidence: PMID 22345606

445. PI phospholipase B (1-18:0, 2-18:1), cell envelope (r_3076), EC 3.1.1.5
   1-phosphatidyl-1D-myo-inositol (1-18:0, 2-18:1) + H2O → H+ + oleate + 1-acylglycerophosphoinositol (18:0)  (cell envelope)
   Genes: YMR006C or YMR006C
   Evidence: PMID 22345606

446. PI phospholipase B (1-18:1, 2-18:1), cell envelope (r_3077), EC 3.1.1.5
   1-phosphatidyl-1D-myo-inositol (1-18:1, 2-18:1) + H2O → H+ + oleate + 1-acylglycerophosphoinositol (18:1)  (cell envelope)
   Genes: YMR006C or YMR006C
   Evidence: PMID 22345606

447. PC phospholipase D (1-16:0, 2-16:1), cell envelope (r_3104), EC 3.1.4.4
   phosphatidylcholine (1-16:0, 2-16:1) + H2O → choline + H+ + phosphatidate (1-16:0, 2-16:1)  (cell envelope)
   Genes: YKR031C
   Evidence: PMID 22345606

448. PC phospholipase D (1-16:1, 2-16:1), cell envelope (r_3105), EC 3.1.4.4
   H2O + phosphatidylcholine (1-16:1, 2-16:1) → choline + H+ + phosphatidate (1-16:1, 2-16:1)  (cell envelope)
   Genes: YKR031C
   Evidence: PMID 22345606

449. PC phospholipase D (1-18:0, 2-16:1), cell envelope (r_3106), EC 3.1.4.4
   H2O + phosphatidylcholine (1-18:0, 2-16:1) → choline + H+ + phosphatidate (1-18:0, 2-16:1)  (cell envelope)
   Genes: YKR031C
   Evidence: PMID 22345606

450. PC phospholipase D (1-18:1, 2-16:1), cell envelope (r_3107), EC 3.1.4.4
   H2O + phosphatidylcholine (1-18:1, 2-16:1) → choline + H+ + phosphatidate (1-18:1, 2-16:1)  (cell envelope)
   Genes: YKR031C
   Evidence: PMID 22345606

451. PC phospholipase D (1-16:0, 2-18:1), cell envelope (r_3108), EC 3.1.4.4
   H2O + phosphatidylcholine (1-16:0, 2-18:1) → choline + H+ + phosphatidate (1-16:0, 2-18:1)  (cell envelope)
   Genes: YKR031C
   Evidence: PMID 22345606

452. PC phospholipase D (1-16:1, 2-18:1), cell envelope (r_3109), EC 3.1.4.4
   H2O + phosphatidylcholine (1-16:1, 2-18:1) → choline + H+ + phosphatidate (1-16:1, 2-18:1)  (cell envelope)
   Genes: YKR031C
   Evidence: PMID 22345606

453. PC phospholipase D (1-18:0, 2-18:1), cell envelope (r_3110), EC 3.1.4.4
   H2O + phosphatidylcholine (1-18:0, 2-18:1) → choline + H+ + phosphatidate (1-18:0, 2-18:1)  (cell envelope)
   Genes: YKR031C
   Evidence: PMID 22345606

454. PC phospholipase D (1-18:1, 2-18:1), cell envelope (r_3111), EC 3.1.4.4
   H2O + phosphatidylcholine (1-18:1, 2-18:1) → choline + H+ + phosphatidate (1-18:1, 2-18:1)  (cell envelope)
   Genes: YKR031C
   Evidence: PMID 22345606

455. DGPP phosphatase (1-16:0, 2-16:1), vacuolar membrane (r_3224), EC 3.1.3.4, 3.1.3.81
   H2O + 1,2-diacylglycerol 3-diphosphate (1-16:0, 2-16:1) → phosphatidate (1-16:0, 2-16:1) + phosphate + H+  (vacuolar membrane)
   Genes: YDR284C
   Evidence: PMID 22345606

456. PA phosphatase (1-16:0, 2-16:1), vacuolar membrane (r_2352), EC 3.1.3.4, 3.1.3.81
   phosphatidate (1-16:0, 2-16:1) + H2O → phosphate + diglyceride (1-16:0, 2-16:1)  (vacuolar membrane)
   Genes: YDR284C
   Evidence: PMID 22345606

457. DGPP phosphatase (1-16:1, 2-16:1), vacuolar membrane (r_3225), EC 3.1.3.4, 3.1.3.81
   H2O + 1,2-diacylglycerol 3-diphosphate (1-16:1, 2-16:1) → phosphate + phosphatidate (1-16:1, 2-16:1) + H+  (vacuolar membrane)
   Genes: YDR284C
   Evidence: PMID 22345606

458. PA phosphatase (1-16:1, 2-16:1), vacuolar membrane (r_2354), EC 3.1.3.4, 3.1.3.81
   H2O + phosphatidate (1-16:1, 2-16:1) → phosphate + diglyceride (1-16:1, 2-16:1)  (vacuolar membrane)
   Genes: YDR284C
   Evidence: PMID 22345606

459. DGPP phosphatase (1-18:0, 2-16:1), vacuolar membrane (r_3226), EC 3.1.3.4, 3.1.3.81
   H2O + 1,2-diacylglycerol 3-diphosphate (1-18:0, 2-16:1) → phosphate + phosphatidate (1-18:0, 2-16:1) + H+  (vacuolar membrane)
   Genes: YDR284C
   Evidence: PMID 22345606

460. PA phosphatase (1-18:0, 2-16:1), vacuolar membrane (r_2356), EC 3.1.3.4, 3.1.3.81
   H2O + phosphatidate (1-18:0, 2-16:1) → phosphate + diglyceride (1-18:0, 2-16:1)  (vacuolar membrane)
   Genes: YDR284C
   Evidence: PMID 22345606

461. DGPP phosphatase (1-18:1, 2-16:1), vacuolar membrane (r_3227), EC 3.1.3.4, 3.1.3.81
   H2O + 1,2-diacylglycerol 3-diphosphate (1-18:1, 2-16:1) → phosphate + phosphatidate (1-18:1, 2-16:1) + H+  (vacuolar membrane)
   Genes: YDR284C
   Evidence: PMID 22345606

462. PA phosphatase (1-18:1, 2-16:1), vacuolar membrane (r_2358), EC 3.1.3.4, 3.1.3.81
   H2O + phosphatidate (1-18:1, 2-16:1) → phosphate + diglyceride (1-18:1, 2-16:1)  (vacuolar membrane)
   Genes: YDR284C
   Evidence: PMID 22345606

463. DGPP phosphatase (1-16:0, 2-18:1), vacuolar membrane (r_3228), EC 3.1.3.4, 3.1.3.81
   H2O + 1,2-diacylglycerol 3-diphosphate (1-16:0, 2-18:1) → phosphate + phosphatidate (1-16:0, 2-18:1) + H+  (vacuolar membrane)
   Genes: YDR284C
   Evidence: PMID 22345606

464. PA phosphatase (1-16:0, 2-18:1), vacuolar membrane (r_2353), EC 3.1.3.4, 3.1.3.81
   H2O + phosphatidate (1-16:0, 2-18:1) → phosphate + diglyceride (1-16:0, 2-18:1)  (vacuolar membrane)
   Genes: YDR284C
   Evidence: PMID 22345606

465. DGPP phosphatase (1-16:1, 2-18:1), vacuolar membrane (r_3229), EC 3.1.3.4, 3.1.3.81
   H2O + 1,2-diacylglycerol 3-diphosphate (1-16:1, 2-18:1) → phosphate + phosphatidate (1-16:1, 2-18:1) + H+  (vacuolar membrane)
   Genes: YDR284C
   Evidence: PMID 22345606

466. PA phosphatase (1-16:1, 2-18:1), vacuolar membrane (r_2355), EC 3.1.3.4, 3.1.3.81
   H2O + phosphatidate (1-16:1, 2-18:1) → phosphate + diglyceride (1-16:1, 2-18:1)  (vacuolar membrane)
   Genes: YDR284C
   Evidence: PMID 22345606

467. DGPP phosphatase (1-18:0, 2-18:1), vacuolar membrane (r_3230), EC 3.1.3.4, 3.1.3.81
   H2O + 1,2-diacylglycerol 3-diphosphate (1-18:0, 2-18:1) → phosphate + phosphatidate (1-18:0, 2-18:1) + H+  (vacuolar membrane)
   Genes: YDR284C
   Evidence: PMID 22345606

468. PA phosphatase (1-18:0, 2-18:1), vacuolar membrane (r_2357), EC 3.1.3.4, 3.1.3.81
   H2O + phosphatidate (1-18:0, 2-18:1) → phosphate + diglyceride (1-18:0, 2-18:1)  (vacuolar membrane)
   Genes: YDR284C
   Evidence: PMID 22345606

469. DGPP phosphatase (1-18:1, 2-18:1), vacuolar membrane (r_3231), EC 3.1.3.4, 3.1.3.81
   H2O + 1,2-diacylglycerol 3-diphosphate (1-18:1, 2-18:1) → phosphate + phosphatidate (1-18:1, 2-18:1) + H+  (vacuolar membrane)
   Genes: YDR284C
   Evidence: PMID 22345606

470. PA phosphatase (1-18:1, 2-18:1), vacuolar membrane (r_2359), EC 3.1.3.4, 3.1.3.81
   H2O + phosphatidate (1-18:1, 2-18:1) → phosphate + diglyceride (1-18:1, 2-18:1)  (vacuolar membrane)
   Genes: YDR284C
   Evidence: PMID 22345606

471. lysoPA phosphatase (16:0), vacuolar membrane (r_3244), EC 3.1.3.4, 3.1.3.81
   H2O + 1-acyl-sn-glycerol 3-phosphate (16:0) → phosphate + 1-monoglyceride (16:0)  (vacuolar membrane)
   Genes: YDR284C
   Evidence: PMID 22345606

472. lysoPA phosphatase (16:1), vacuolar membrane (r_3245), EC 3.1.3.4, 3.1.3.81
   H2O + 1-acyl-sn-glycerol 3-phosphate (16:1) → phosphate + 1-monoglyceride (16:1)  (vacuolar membrane)
   Genes: YDR284C
   Evidence: PMID 22345606

473. lysoPA phosphatase (18:0), vacuolar membrane (r_3246), EC 3.1.3.4, 3.1.3.81
   H2O + 1-acyl-sn-glycerol 3-phosphate (18:0) → phosphate + 1-monoglyceride (18:0)  (vacuolar membrane)
   Genes: YDR284C
   Evidence: PMID 22345606

474. lysoPA phosphatase (18:1), vacuolar membrane (r_3247), EC 3.1.3.4, 3.1.3.81
   H2O + 1-acyl-sn-glycerol 3-phosphate (18:1) → phosphate + 1-monoglyceride (18:1)  (vacuolar membrane)
   Genes: YDR284C
   Evidence: PMID 22345606

475. TAG lipase (1-16:0, 2-16:1, 3-16:0), lipid particle (r_3264), EC 3.1.1.-, 3.1.1.3
   triglyceride (1-16:0, 2-16:1, 3-16:0) + H2O → H+ + palmitate + diglyceride (1-16:0, 2-16:1)  (lipid particle)
   Genes: YBR204C or YKR089C or YMR313C or YCR068W
   Evidence: PMID 22345606

476. TAG lipase (1-16:0, 2-16:1, 3-16:1), lipid particle (r_3265), EC 3.1.1.-, 3.1.1.3
   triglyceride (1-16:0, 2-16:1, 3-16:1) + H2O → H+ + palmitoleate + diglyceride (1-16:0, 2-16:1)  (lipid particle)
   Genes: YBR204C or YKR089C or YMR313C
   Evidence: PMID 22345606

477. TAG lipase (1-16:0, 2-16:1, 3-18:0), lipid particle (r_3266), EC 3.1.1.-, 3.1.1.3
   triglyceride (1-16:0, 2-16:1, 3-18:0) + H2O → H+ + stearate + diglyceride (1-16:0, 2-16:1)  (lipid particle)
   Genes: YBR204C or YKR089C or YMR313C
   Evidence: PMID 22345606

478. TAG lipase (1-16:0, 2-16:1, 3-18:1), lipid particle (r_3267), EC 3.1.1.-, 3.1.1.3
   triglyceride (1-16:0, 2-16:1, 3-18:1) + H2O → H+ + oleate + diglyceride (1-16:0, 2-16:1)  (lipid particle)
   Genes: YBR204C or YKR089C or YMR313C
   Evidence: PMID 22345606

479. TAG lipase (1-16:1, 2-16:1, 3-16:0), lipid particle (r_3268), EC 3.1.1.-, 3.1.1.3
   triglyceride (1-16:1, 2-16:1, 3-16:0) + H2O → H+ + palmitate + diglyceride (1-16:1, 2-16:1)  (lipid particle)
   Genes: YBR204C or YKR089C or YMR313C
   Evidence: PMID 22345606

480. TAG lipase (1-16:1, 2-16:1, 3-16:1), lipid particle (r_3269), EC 3.1.1.-, 3.1.1.3
   triglyceride (1-16:1, 2-16:1, 3-16:1) + H2O → H+ + palmitoleate + diglyceride (1-16:1, 2-16:1)  (lipid particle)
   Genes: YBR204C or YKR089C or YMR313C
   Evidence: PMID 22345606

481. TAG lipase (1-16:1, 2-16:1, 3-18:0), lipid particle (r_3270), EC 3.1.1.-, 3.1.1.3
   triglyceride (1-16:1, 2-16:1, 3-18:0) + H2O → H+ + stearate + diglyceride (1-16:1, 2-16:1)  (lipid particle)
   Genes: YBR204C or YKR089C or YMR313C
   Evidence: PMID 22345606

482. TAG lipase (1-16:1, 2-16:1, 3-18:1), lipid particle (r_3271), EC 3.1.1.-, 3.1.1.3
   triglyceride (1-16:1, 2-16:1, 3-18:1) + H2O → H+ + oleate + diglyceride (1-16:1, 2-16:1)  (lipid particle)
   Genes: YBR204C or YKR089C or YMR313C
   Evidence: PMID 22345606

483. TAG lipase (1-18:0, 2-16:1, 3-16:0), lipid particle (r_3272), EC 3.1.1.-, 3.1.1.3
   triglyceride (1-18:0, 2-16:1, 3-16:0) + H2O → H+ + palmitate + diglyceride (1-18:0, 2-16:1)  (lipid particle)
   Genes: YBR204C or YKR089C or YMR313C
   Evidence: PMID 22345606

484. TAG lipase (1-18:0, 2-16:1, 3-16:1), lipid particle (r_3273), EC 3.1.1.-, 3.1.1.3
   triglyceride (1-18:0, 2-16:1, 3-16:1) + H2O → H+ + palmitoleate + diglyceride (1-18:0, 2-16:1)  (lipid particle)
   Genes: YBR204C or YKR089C or YMR313C
   Evidence: PMID 22345606

485. TAG lipase (1-18:0, 2-16:1, 3-18:0), lipid particle (r_3274), EC 3.1.1.-, 3.1.1.3
   triglyceride (1-18:0, 2-16:1, 3-18:0) + H2O → H+ + stearate + diglyceride (1-18:0, 2-16:1)  (lipid particle)
   Genes: YBR204C or YKR089C or YMR313C
   Evidence: PMID 22345606

486. TAG lipase (1-18:0, 2-16:1, 3-18:1), lipid particle (r_3275), EC 3.1.1.-, 3.1.1.3
   triglyceride (1-18:0, 2-16:1, 3-18:1) + H2O → H+ + oleate + diglyceride (1-18:0, 2-16:1)  (lipid particle)
   Genes: YBR204C or YKR089C or YMR313C
   Evidence: PMID 22345606

487. TAG lipase (1-18:1, 2-16:1, 3-16:0), lipid particle (r_3276), EC 3.1.1.-, 3.1.1.3
   triglyceride (1-18:1, 2-16:1, 3-16:0) + H2O → H+ + palmitate + diglyceride (1-18:1, 2-16:1)  (lipid particle)
   Genes: YBR204C or YKR089C or YMR313C
   Evidence: PMID 22345606

488. TAG lipase (1-18:1, 2-16:1, 3-16:1), lipid particle (r_3277), EC 3.1.1.-, 3.1.1.3
   triglyceride (1-18:1, 2-16:1, 3-16:1) + H2O → H+ + palmitoleate + diglyceride (1-18:1, 2-16:1)  (lipid particle)
   Genes: YBR204C or YKR089C or YMR313C
   Evidence: PMID 22345606

489. TAG lipase (1-18:1, 2-16:1, 3-18:0), lipid particle (r_3278), EC 3.1.1.-, 3.1.1.3
   triglyceride (1-18:1, 2-16:1, 3-18:0) + H2O → H+ + stearate + diglyceride (1-18:1, 2-16:1)  (lipid particle)
   Genes: YBR204C or YKR089C or YMR313C
   Evidence: PMID 22345606

490. TAG lipase (1-18:1, 2-16:1, 3-18:1), lipid particle (r_3279), EC 3.1.1.-, 3.1.1.3
   triglyceride (1-18:1, 2-16:1, 3-18:1) + H2O → H+ + oleate + diglyceride (1-18:1, 2-16:1)  (lipid particle)
   Genes: YBR204C or YKR089C or YMR313C
   Evidence: PMID 22345606

491. TAG lipase (1-16:0, 2-18:1, 3-16:0), lipid particle (r_3280), EC 3.1.1.-, 3.1.1.3
   triglyceride (1-16:0, 2-18:1, 3-16:0) + H2O → H+ + palmitate + diglyceride (1-16:0, 2-18:1)  (lipid particle)
   Genes: YBR204C or YKR089C or YMR313C
   Evidence: PMID 22345606

492. TAG lipase (1-16:0, 2-18:1, 3-16:1), lipid particle (r_3281), EC 3.1.1.-, 3.1.1.3
   triglyceride (1-16:0, 2-18:1, 3-16:1) + H2O → H+ + palmitoleate + diglyceride (1-16:0, 2-18:1)  (lipid particle)
   Genes: YBR204C or YKR089C or YMR313C
   Evidence: PMID 22345606

493. TAG lipase (1-16:0, 2-18:1, 3-18:0), lipid particle (r_3282), EC 3.1.1.-, 3.1.1.3
   triglyceride (1-16:0, 2-18:1, 3-18:0) + H2O → H+ + stearate + diglyceride (1-16:0, 2-18:1)  (lipid particle)
   Genes: YBR204C or YKR089C or YMR313C
   Evidence: PMID 22345606

494. TAG lipase (1-16:0, 2-18:1, 3-18:1), lipid particle (r_3283), EC 3.1.1.-, 3.1.1.3
   triglyceride (1-16:0, 2-18:1, 3-18:1) + H2O → H+ + oleate + diglyceride (1-16:0, 2-18:1)  (lipid particle)
   Genes: YBR204C or YKR089C or YMR313C
   Evidence: PMID 22345606

495. TAG lipase (1-16:1, 2-18:1, 3-16:0), lipid particle (r_3284), EC 3.1.1.-, 3.1.1.3
   triglyceride (1-16:1, 2-18:1, 3-16:0) + H2O → H+ + palmitate + diglyceride (1-16:1, 2-18:1)  (lipid particle)
   Genes: YBR204C or YKR089C or YMR313C
   Evidence: PMID 22345606

496. TAG lipase (1-16:1, 2-18:1, 3-16:1), lipid particle (r_3285), EC 3.1.1.-, 3.1.1.3
   triglyceride (1-16:1, 2-18:1, 3-16:1) + H2O → H+ + palmitoleate + diglyceride (1-16:1, 2-18:1)  (lipid particle)
   Genes: YBR204C or YKR089C or YMR313C
   Evidence: PMID 22345606

497. TAG lipase (1-16:1, 2-18:1, 3-18:0), lipid particle (r_3286), EC 3.1.1.-, 3.1.1.3
   triglyceride (1-16:1, 2-18:1, 3-18:0) + H2O → H+ + stearate + diglyceride (1-16:1, 2-18:1)  (lipid particle)
   Genes: YBR204C or YKR089C or YMR313C
   Evidence: PMID 22345606

498. TAG lipase (1-16:1, 2-18:1, 3-18:1), lipid particle (r_3287), EC 3.1.1.-, 3.1.1.3
   triglyceride (1-16:1, 2-18:1, 3-18:1) + H2O → H+ + oleate + diglyceride (1-16:1, 2-18:1)  (lipid particle)
   Genes: YBR204C or YKR089C or YMR313C
   Evidence: PMID 22345606

499. TAG lipase (1-18:0, 2-18:1, 3-16:0), lipid particle (r_3288), EC 3.1.1.-, 3.1.1.3
   triglyceride (1-18:0, 2-18:1, 3-16:0) + H2O → H+ + palmitate + diglyceride (1-18:0, 2-18:1)  (lipid particle)
   Genes: YBR204C or YKR089C or YMR313C
   Evidence: PMID 22345606

500. TAG lipase (1-18:0, 2-18:1, 3-16:1), lipid particle (r_3289), EC 3.1.1.-, 3.1.1.3
   triglyceride (1-18:0, 2-18:1, 3-16:1) + H2O → H+ + palmitoleate + diglyceride (1-18:0, 2-18:1)  (lipid particle)
   Genes: YBR204C or YKR089C or YMR313C
   Evidence: PMID 22345606

501. TAG lipase (1-18:0, 2-18:1, 3-18:0), lipid particle (r_3290), EC 3.1.1.-, 3.1.1.3
   triglyceride (1-18:0, 2-18:1, 3-18:0) + H2O → H+ + stearate + diglyceride (1-18:0, 2-18:1)  (lipid particle)
   Genes: YBR204C or YKR089C or YMR313C
   Evidence: PMID 22345606

502. TAG lipase (1-18:0, 2-18:1, 3-18:1), lipid particle (r_3291), EC 3.1.1.-, 3.1.1.3
   triglyceride (1-18:0, 2-18:1, 3-18:1) + H2O → H+ + oleate + diglyceride (1-18:0, 2-18:1)  (lipid particle)
   Genes: YBR204C or YKR089C or YMR313C
   Evidence: PMID 22345606

503. TAG lipase (1-18:1, 2-18:1, 3-16:0), lipid particle (r_3292), EC 3.1.1.-, 3.1.1.3
   triglyceride (1-18:1, 2-18:1, 3-16:0) + H2O → H+ + palmitate + diglyceride (1-18:1, 2-18:1)  (lipid particle)
   Genes: YBR204C or YKR089C or YMR313C
   Evidence: PMID 22345606

504. TAG lipase (1-18:1, 2-18:1, 3-16:1), lipid particle (r_3293), EC 3.1.1.-, 3.1.1.3
   triglyceride (1-18:1, 2-18:1, 3-16:1) + H2O → H+ + palmitoleate + diglyceride (1-18:1, 2-18:1)  (lipid particle)
   Genes: YBR204C or YKR089C or YMR313C
   Evidence: PMID 22345606

505. TAG lipase (1-18:1, 2-18:1, 3-18:0), lipid particle (r_3294), EC 3.1.1.-, 3.1.1.3
   triglyceride (1-18:1, 2-18:1, 3-18:0) + H2O → H+ + stearate + diglyceride (1-18:1, 2-18:1)  (lipid particle)
   Genes: YBR204C or YKR089C or YMR313C
   Evidence: PMID 22345606

506. TAG lipase (1-18:1, 2-18:1, 3-18:1), lipid particle (r_3295), EC 3.1.1.-, 3.1.1.3
   triglyceride (1-18:1, 2-18:1, 3-18:1) + H2O → H+ + oleate + diglyceride (1-18:1, 2-18:1)  (lipid particle)
   Genes: YBR204C or YKR089C or YMR313C
   Evidence: PMID 22345606

507. PC phospholipase A2 (1-16:0, 2-16:1), lipid particle (r_3316), EC 3.1.1.3
   H2O + phosphatidylcholine (1-16:0, 2-16:1) → H+ + palmitoleate + 1-acylglycerophosphocholine (16:0)  (lipid particle)
   Genes: YKR089C
   Evidence: PMID 22345606

508. PC phospholipase A2 (1-16:1, 2-16:1), lipid particle (r_3317), EC 3.1.1.3
   H2O + phosphatidylcholine (1-16:1, 2-16:1) → H+ + palmitoleate + 1-acylglycerophosphocholine (16:1)  (lipid particle)
   Genes: YKR089C
   Evidence: PMID 22345606

509. PC phospholipase A2 (1-18:0, 2-16:1), lipid particle (r_3318), EC 3.1.1.3
   H2O + phosphatidylcholine (1-18:0, 2-16:1) → H+ + palmitoleate + 1-acylglycerophosphocholine (18:0)  (lipid particle)
   Genes: YKR089C
   Evidence: PMID 22345606

510. PC phospholipase A2 (1-18:1, 2-16:1), lipid particle (r_3319), EC 3.1.1.3
   H2O + phosphatidylcholine (1-18:1, 2-16:1) → H+ + palmitoleate + 1-acylglycerophosphocholine (18:1)  (lipid particle)
   Genes: YKR089C
   Evidence: PMID 22345606

511. PC phospholipase A2 (1-16:0, 2-18:1), lipid particle (r_3320), EC 3.1.1.3
   H2O + phosphatidylcholine (1-16:0, 2-18:1) → H+ + oleate + 1-acylglycerophosphocholine (16:0)  (lipid particle)
   Genes: YKR089C
   Evidence: PMID 22345606

512. PC phospholipase A2 (1-16:1, 2-18:1), lipid particle (r_3321), EC 3.1.1.3
   H2O + phosphatidylcholine (1-16:1, 2-18:1) → H+ + oleate + 1-acylglycerophosphocholine (16:1)  (lipid particle)
   Genes: YKR089C
   Evidence: PMID 22345606

513. PC phospholipase A2 (1-18:0, 2-18:1), lipid particle (r_3322), EC 3.1.1.3
   H2O + phosphatidylcholine (1-18:0, 2-18:1) → H+ + oleate + 1-acylglycerophosphocholine (18:0)  (lipid particle)
   Genes: YKR089C
   Evidence: PMID 22345606

514. PC phospholipase A2 (1-18:1, 2-18:1), lipid particle (r_3323), EC 3.1.1.3
   H2O + phosphatidylcholine (1-18:1, 2-18:1) → H+ + oleate + 1-acylglycerophosphocholine (18:1)  (lipid particle)
   Genes: YKR089C
   Evidence: PMID 22345606

515. PE phospholipase A2 (1-16:0, 2-16:1), lipid particle (r_3324), EC 3.1.1.3
   H2O + phosphatidylethanolamine (1-16:0, 2-16:1) → H+ + palmitoleate + 1-acylglycerophosphoethanolamine (16:0)  (lipid particle)
   Genes: YKR089C
   Evidence: PMID 22345606

516. PE phospholipase A2 (1-16:1, 2-16:1), lipid particle (r_3325), EC 3.1.1.3
   H2O + phosphatidylethanolamine (1-16:1, 2-16:1) → H+ + palmitoleate + 1-acylglycerophosphoethanolamine (16:1)  (lipid particle)
   Genes: YKR089C
   Evidence: PMID 22345606

517. PE phospholipase A2 (1-18:0, 2-16:1), lipid particle (r_3326), EC 3.1.1.3
   H2O + phosphatidylethanolamine (1-18:0, 2-16:1) → H+ + palmitoleate + 1-acylglycerophosphoethanolamine (18:0)  (lipid particle)
   Genes: YKR089C
   Evidence: PMID 22345606

518. PE phospholipase A2 (1-18:1, 2-16:1), lipid particle (r_3327), EC 3.1.1.3
   H2O + phosphatidylethanolamine (1-18:1, 2-16:1) → H+ + palmitoleate + 1-acylglycerophosphoethanolamine (18:1)  (lipid particle)
   Genes: YKR089C
   Evidence: PMID 22345606

519. PE phospholipase A2 (1-16:0, 2-18:1), lipid particle (r_3328), EC 3.1.1.3
   H2O + phosphatidylethanolamine (1-16:0, 2-18:1) → H+ + oleate + 1-acylglycerophosphoethanolamine (16:0)  (lipid particle)
   Genes: YKR089C
   Evidence: PMID 22345606

520. PE phospholipase A2 (1-16:1, 2-18:1), lipid particle (r_3329), EC 3.1.1.3
   H2O + phosphatidylethanolamine (1-16:1, 2-18:1) → H+ + oleate + 1-acylglycerophosphoethanolamine (16:1)  (lipid particle)
   Genes: YKR089C
   Evidence: PMID 22345606

521. PE phospholipase A2 (1-18:0, 2-18:1), lipid particle (r_3330), EC 3.1.1.3
   H2O + phosphatidylethanolamine (1-18:0, 2-18:1) → H+ + oleate + 1-acylglycerophosphoethanolamine (18:0)  (lipid particle)
   Genes: YKR089C
   Evidence: PMID 22345606

522. PE phospholipase A2 (1-18:1, 2-18:1), lipid particle (r_3331), EC 3.1.1.3
   H2O + phosphatidylethanolamine (1-18:1, 2-18:1) → H+ + oleate + 1-acylglycerophosphoethanolamine (18:1)  (lipid particle)
   Genes: YKR089C
   Evidence: PMID 22345606

523. glycerol-3-phosphate dehydrogenase (fad) (r_0490), EC 1.1.5.3
   FAD + glycerol 3-phosphate → dihydroxyacetone phosphate + FADH2  (mitochondrion)
   Genes: YIL155C
   KEGG R00848; MetaNetX MNXR99875

524. glycerol-3-phosphate dehydrogenase (NAD) (r_0492), EC 1.1.1.8
   dihydroxyacetone phosphate + H+ + NADH → glycerol 3-phosphate + NAD  (mitochondrion)
   Genes: YOL059W or YOL059W
   KEGG R00842; MetaNetX MNXR99876

525. PA phosphatase (1-16:0, 2-16:1), ER membrane (r_2344), EC 3.1.3.4
   H2O + phosphatidate (1-16:0, 2-16:1) → phosphate + diglyceride (1-16:0, 2-16:1)  (endoplasmic reticulum membrane)
   Genes: YMR165C
   Evidence: PMID 22345606

526. DAG kinase (1-16:0, 2-16:1), ER membrane (r_2512), EC 2.7.1.174
   diglyceride (1-16:0, 2-16:1) + CTP → H+ + phosphatidate (1-16:0, 2-16:1) + CDP  (endoplasmic reticulum membrane)
   Genes: YOR311C
   Evidence: PMID 22345606

527. CDP-diacylglycerol synthase (1-16:0, 2-16:1), ER membrane (r_2432), EC 2.7.7.41
   H+ + phosphatidate (1-16:0, 2-16:1) + CTP ⇌ diphosphate + CDP-diacylglycerol (1-16:0, 2-16:1)  (endoplasmic reticulum membrane)
   Genes: YBR029C
   Evidence: PMID 22345606

528. PS synthase (1-16:0, 2-16:1), ER membrane (r_2446), EC 2.7.8.8
   CDP-diacylglycerol (1-16:0, 2-16:1) + L-serine → H+ + CMP + phosphatidyl-L-serine (1-16:0, 2-16:1)  (endoplasmic reticulum membrane)
   Genes: YER026C
   Evidence: PMID 22345606

529. PI synthase (1-16:0, 2-16:1), ER membrane (r_2454), EC 2.7.8.11
   CDP-diacylglycerol (1-16:0, 2-16:1) + myo-inositol → H+ + CMP + 1-phosphatidyl-1D-myo-inositol (1-16:0, 2-16:1)  (endoplasmic reticulum membrane)
   Genes: YPR113W
   Evidence: PMID 22345606

530. ethanolaminephosphotransferase (1-16:0, 2-16:1), ER membrane (r_2520), EC 2.7.8.1, 2.7.8.2
   diglyceride (1-16:0, 2-16:1) + CDP-ethanolamine → H+ + CMP + phosphatidylethanolamine (1-16:0, 2-16:1)  (endoplasmic reticulum membrane)
   Genes: YNL130C
   Evidence: PMID 22345606

531. PE methyltransferase (1-16:0, 2-16:1), ER membrane (r_2488), EC 2.1.1.17, 2.1.1.71
   phosphatidylethanolamine (1-16:0, 2-16:1) + S-adenosyl-L-methionine → H+ + S-adenosyl-L-homocysteine + phosphatidyl-N-methylethanolamine (1-16:0, 2-16:1)  (endoplasmic reticulum membrane)
   Genes: YGR157W or YJR073C
   Evidence: PMID 22345606

532. phosphatidyl-N-methylethanolamine methyltransferase (1-16:0, 2-16:1), ER membrane (r_2496), EC 2.1.1.17, 2.1.1.71
   S-adenosyl-L-methionine + phosphatidyl-N-methylethanolamine (1-16:0, 2-16:1) → H+ + S-adenosyl-L-homocysteine + phosphatidyl-N,N-dimethylethanolamine (1-16:0, 2-16:1)  (endoplasmic reticulum membrane)
   Genes: YJR073C
   Evidence: PMID 22345606

533. phosphatidyl-N,N-dimethylethanolamine methyltransferase (1-16:0, 2-16:1), ER membrane (r_2504), EC 2.1.1.17, 2.1.1.71
   S-adenosyl-L-methionine + phosphatidyl-N,N-dimethylethanolamine (1-16:0, 2-16:1) → H+ + S-adenosyl-L-homocysteine + phosphatidylcholine (1-16:0, 2-16:1)  (endoplasmic reticulum membrane)
   Genes: YJR073C
   Evidence: PMID 22345606

534. PC phospholipase B (1-16:0, 2-16:1), ER membrane (r_3022), EC 3.1.1.5
   H2O + phosphatidylcholine (1-16:0, 2-16:1) → H+ + palmitoleate + 1-acylglycerophosphocholine (16:0)  (endoplasmic reticulum membrane)
   Genes: YML059C
   Evidence: PMID 22345606

535. cholinephosphotransferase (1-16:0, 2-16:1), ER membrane (r_2528), EC 2.7.8.1, 2.7.8.2
   diglyceride (1-16:0, 2-16:1) + CDP-choline → H+ + CMP + phosphatidylcholine (1-16:0, 2-16:1)  (endoplasmic reticulum membrane)
   Genes: YNL130C
   Evidence: PMID 22345606

536. PA phosphatase (1-16:1, 2-16:1), ER membrane (r_2346), EC 3.1.3.4
   H2O + phosphatidate (1-16:1, 2-16:1) → phosphate + diglyceride (1-16:1, 2-16:1)  (endoplasmic reticulum membrane)
   Genes: YMR165C
   Evidence: PMID 22345606

537. DAG kinase (1-16:1, 2-16:1), ER membrane (r_2513), EC 2.7.1.174
   diglyceride (1-16:1, 2-16:1) + CTP → H+ + phosphatidate (1-16:1, 2-16:1) + CDP  (endoplasmic reticulum membrane)
   Genes: YOR311C
   Evidence: PMID 22345606

538. CDP-diacylglycerol synthase (1-16:1, 2-16:1), ER membrane (r_2433), EC 2.7.7.41
   H+ + phosphatidate (1-16:1, 2-16:1) + CTP ⇌ diphosphate + CDP-diacylglycerol (1-16:1, 2-16:1)  (endoplasmic reticulum membrane)
   Genes: YBR029C
   Evidence: PMID 22345606

539. PS synthase (1-16:1, 2-16:1), ER membrane (r_2447), EC 2.7.8.8
   CDP-diacylglycerol (1-16:1, 2-16:1) + L-serine → H+ + CMP + phosphatidyl-L-serine (1-16:1, 2-16:1)  (endoplasmic reticulum membrane)
   Genes: YER026C
   Evidence: PMID 22345606

540. PI synthase (1-16:1, 2-16:1), ER membrane (r_2455), EC 2.7.8.11
   CDP-diacylglycerol (1-16:1, 2-16:1) + myo-inositol → H+ + CMP + 1-phosphatidyl-1D-myo-inositol (1-16:1, 2-16:1)  (endoplasmic reticulum membrane)
   Genes: YPR113W
   Evidence: PMID 22345606

541. ethanolaminephosphotransferase (1-16:1, 2-16:1), ER membrane (r_2521), EC 2.7.8.1, 2.7.8.2
   diglyceride (1-16:1, 2-16:1) + CDP-ethanolamine → H+ + CMP + phosphatidylethanolamine (1-16:1, 2-16:1)  (endoplasmic reticulum membrane)
   Genes: YNL130C
   Evidence: PMID 22345606

542. PE methyltransferase (1-16:1, 2-16:1), ER membrane (r_2489), EC 2.1.1.17, 2.1.1.71
   S-adenosyl-L-methionine + phosphatidylethanolamine (1-16:1, 2-16:1) → H+ + S-adenosyl-L-homocysteine + phosphatidyl-N-methylethanolamine (1-16:1, 2-16:1)  (endoplasmic reticulum membrane)
   Genes: YGR157W or YJR073C
   Evidence: PMID 22345606

543. phosphatidyl-N-methylethanolamine methyltransferase (1-16:1, 2-16:1), ER membrane (r_2497), EC 2.1.1.17, 2.1.1.71
   S-adenosyl-L-methionine + phosphatidyl-N-methylethanolamine (1-16:1, 2-16:1) → H+ + S-adenosyl-L-homocysteine + phosphatidyl-N,N-dimethylethanolamine (1-16:1, 2-16:1)  (endoplasmic reticulum membrane)
   Genes: YJR073C
   Evidence: PMID 22345606

544. phosphatidyl-N,N-dimethylethanolamine methyltransferase (1-16:1, 2-16:1), ER membrane (r_2505), EC 2.1.1.17, 2.1.1.71
   S-adenosyl-L-methionine + phosphatidyl-N,N-dimethylethanolamine (1-16:1, 2-16:1) → H+ + S-adenosyl-L-homocysteine + phosphatidylcholine (1-16:1, 2-16:1)  (endoplasmic reticulum membrane)
   Genes: YJR073C
   Evidence: PMID 22345606

545. PC phospholipase B (1-16:1, 2-16:1), ER membrane (r_3023), EC 3.1.1.5
   H2O + phosphatidylcholine (1-16:1, 2-16:1) → H+ + palmitoleate + 1-acylglycerophosphocholine (16:1)  (endoplasmic reticulum membrane)
   Genes: YML059C
   Evidence: PMID 22345606

546. cholinephosphotransferase (1-16:1, 2-16:1), ER membrane (r_2529), EC 2.7.8.1, 2.7.8.2
   diglyceride (1-16:1, 2-16:1) + CDP-choline → H+ + CMP + phosphatidylcholine (1-16:1, 2-16:1)  (endoplasmic reticulum membrane)
   Genes: YNL130C
   Evidence: PMID 22345606

547. PA phosphatase (1-18:0, 2-16:1), ER membrane (r_2348), EC 3.1.3.4
   H2O + phosphatidate (1-18:0, 2-16:1) → phosphate + diglyceride (1-18:0, 2-16:1)  (endoplasmic reticulum membrane)
   Genes: YMR165C
   Evidence: PMID 22345606

548. DAG kinase (1-18:0, 2-16:1), ER membrane (r_2514), EC 2.7.1.174
   diglyceride (1-18:0, 2-16:1) + CTP → H+ + phosphatidate (1-18:0, 2-16:1) + CDP  (endoplasmic reticulum membrane)
   Genes: YOR311C
   Evidence: PMID 22345606

549. CDP-diacylglycerol synthase (1-18:0, 2-16:1), ER membrane (r_2434), EC 2.7.7.41
   H+ + phosphatidate (1-18:0, 2-16:1) + CTP ⇌ diphosphate + CDP-diacylglycerol (1-18:0, 2-16:1)  (endoplasmic reticulum membrane)
   Genes: YBR029C
   Evidence: PMID 22345606

550. PS synthase (1-18:0, 2-16:1), ER membrane (r_2448), EC 2.7.8.8
   CDP-diacylglycerol (1-18:0, 2-16:1) + L-serine → H+ + CMP + phosphatidyl-L-serine (1-18:0, 2-16:1)  (endoplasmic reticulum membrane)
   Genes: YER026C
   Evidence: PMID 22345606

551. PI synthase (1-18:0, 2-16:1), ER membrane (r_2456), EC 2.7.8.11
   CDP-diacylglycerol (1-18:0, 2-16:1) + myo-inositol → H+ + CMP + 1-phosphatidyl-1D-myo-inositol (1-18:0, 2-16:1)  (endoplasmic reticulum membrane)
   Genes: YPR113W
   Evidence: PMID 22345606

552. ethanolaminephosphotransferase (1-18:0, 2-16:1), ER membrane (r_2522), EC 2.7.8.1, 2.7.8.2
   diglyceride (1-18:0, 2-16:1) + CDP-ethanolamine → H+ + CMP + phosphatidylethanolamine (1-18:0, 2-16:1)  (endoplasmic reticulum membrane)
   Genes: YNL130C
   Evidence: PMID 22345606

553. PE methyltransferase (1-18:0, 2-16:1), ER membrane (r_2490), EC 2.1.1.17, 2.1.1.71
   S-adenosyl-L-methionine + phosphatidylethanolamine (1-18:0, 2-16:1) → H+ + S-adenosyl-L-homocysteine + phosphatidyl-N-methylethanolamine (1-18:0, 2-16:1)  (endoplasmic reticulum membrane)
   Genes: YGR157W or YJR073C
   Evidence: PMID 22345606

554. phosphatidyl-N-methylethanolamine methyltransferase (1-18:0, 2-16:1), ER membrane (r_2498), EC 2.1.1.17, 2.1.1.71
   S-adenosyl-L-methionine + phosphatidyl-N-methylethanolamine (1-18:0, 2-16:1) → H+ + S-adenosyl-L-homocysteine + phosphatidyl-N,N-dimethylethanolamine (1-18:0, 2-16:1)  (endoplasmic reticulum membrane)
   Genes: YJR073C
   Evidence: PMID 22345606

555. phosphatidyl-N,N-dimethylethanolamine methyltransferase (1-18:0, 2-16:1), ER membrane (r_2506), EC 2.1.1.17, 2.1.1.71
   S-adenosyl-L-methionine + phosphatidyl-N,N-dimethylethanolamine (1-18:0, 2-16:1) → H+ + S-adenosyl-L-homocysteine + phosphatidylcholine (1-18:0, 2-16:1)  (endoplasmic reticulum membrane)
   Genes: YJR073C
   Evidence: PMID 22345606

556. PC phospholipase B (1-18:0, 2-16:1), ER membrane (r_3024), EC 3.1.1.5
   H2O + phosphatidylcholine (1-18:0, 2-16:1) → H+ + palmitoleate + 1-acylglycerophosphocholine (18:0)  (endoplasmic reticulum membrane)
   Genes: YML059C
   Evidence: PMID 22345606

557. cholinephosphotransferase (1-18:0, 2-16:1), ER membrane (r_2530), EC 2.7.8.1, 2.7.8.2
   diglyceride (1-18:0, 2-16:1) + CDP-choline → H+ + CMP + phosphatidylcholine (1-18:0, 2-16:1)  (endoplasmic reticulum membrane)
   Genes: YNL130C
   Evidence: PMID 22345606

558. PA phosphatase (1-18:1, 2-16:1), ER membrane (r_2350), EC 3.1.3.4
   H2O + phosphatidate (1-18:1, 2-16:1) → phosphate + diglyceride (1-18:1, 2-16:1)  (endoplasmic reticulum membrane)
   Genes: YMR165C
   Evidence: PMID 22345606

559. DAG kinase (1-18:1, 2-16:1), ER membrane (r_2515), EC 2.7.1.174
   diglyceride (1-18:1, 2-16:1) + CTP → H+ + phosphatidate (1-18:1, 2-16:1) + CDP  (endoplasmic reticulum membrane)
   Genes: YOR311C
   Evidence: PMID 22345606

560. CDP-diacylglycerol synthase (1-18:1, 2-16:1), ER membrane (r_2435), EC 2.7.7.41
   H+ + phosphatidate (1-18:1, 2-16:1) + CTP ⇌ diphosphate + CDP-diacylglycerol (1-18:1, 2-16:1)  (endoplasmic reticulum membrane)
   Genes: YBR029C
   Evidence: PMID 22345606

561. PS synthase (1-18:1, 2-16:1), ER membrane (r_2449), EC 2.7.8.8
   CDP-diacylglycerol (1-18:1, 2-16:1) + L-serine → H+ + CMP + phosphatidyl-L-serine (1-18:1, 2-16:1)  (endoplasmic reticulum membrane)
   Genes: YER026C
   Evidence: PMID 22345606

562. PI synthase (1-18:1, 2-16:1), ER membrane (r_2457), EC 2.7.8.11
   CDP-diacylglycerol (1-18:1, 2-16:1) + myo-inositol → H+ + CMP + 1-phosphatidyl-1D-myo-inositol (1-18:1, 2-16:1)  (endoplasmic reticulum membrane)
   Genes: YPR113W
   Evidence: PMID 22345606

563. ethanolaminephosphotransferase (1-18:1, 2-16:1), ER membrane (r_2523), EC 2.7.8.1, 2.7.8.2
   diglyceride (1-18:1, 2-16:1) + CDP-ethanolamine → H+ + CMP + phosphatidylethanolamine (1-18:1, 2-16:1)  (endoplasmic reticulum membrane)
   Genes: YNL130C
   Evidence: PMID 22345606

564. PE methyltransferase (1-18:1, 2-16:1), ER membrane (r_2491), EC 2.1.1.17, 2.1.1.71
   S-adenosyl-L-methionine + phosphatidylethanolamine (1-18:1, 2-16:1) → H+ + S-adenosyl-L-homocysteine + phosphatidyl-N-methylethanolamine (1-18:1, 2-16:1)  (endoplasmic reticulum membrane)
   Genes: YGR157W or YJR073C
   Evidence: PMID 22345606

565. phosphatidyl-N-methylethanolamine methyltransferase (1-18:1, 2-16:1), ER membrane (r_2499), EC 2.1.1.17, 2.1.1.71
   S-adenosyl-L-methionine + phosphatidyl-N-methylethanolamine (1-18:1, 2-16:1) → H+ + S-adenosyl-L-homocysteine + phosphatidyl-N,N-dimethylethanolamine (1-18:1, 2-16:1)  (endoplasmic reticulum membrane)
   Genes: YJR073C
   Evidence: PMID 22345606

566. phosphatidyl-N,N-dimethylethanolamine methyltransferase (1-18:1, 2-16:1), ER membrane (r_2507), EC 2.1.1.17, 2.1.1.71
   S-adenosyl-L-methionine + phosphatidyl-N,N-dimethylethanolamine (1-18:1, 2-16:1) → H+ + S-adenosyl-L-homocysteine + phosphatidylcholine (1-18:1, 2-16:1)  (endoplasmic reticulum membrane)
   Genes: YJR073C
   Evidence: PMID 22345606

567. PC phospholipase B (1-18:1, 2-16:1), ER membrane (r_3025), EC 3.1.1.5
   H2O + phosphatidylcholine (1-18:1, 2-16:1) → H+ + palmitoleate + 1-acylglycerophosphocholine (18:1)  (endoplasmic reticulum membrane)
   Genes: YML059C
   Evidence: PMID 22345606

568. cholinephosphotransferase (1-18:1, 2-16:1), ER membrane (r_2531), EC 2.7.8.1, 2.7.8.2
   diglyceride (1-18:1, 2-16:1) + CDP-choline → H+ + CMP + phosphatidylcholine (1-18:1, 2-16:1)  (endoplasmic reticulum membrane)
   Genes: YNL130C
   Evidence: PMID 22345606